piroxicam pharmacodynamics pathway
Sus scrofa, Rat Genome Database Pathway Ontology annotations

The pathway of piroxicam-target interaction and of the biochemical or physiological responses to drug. The drug is a non-selective cyclooxygenase (COX) inhibitor. Genetic variations can cause differences in the response of the organism to the drug.

Identifier: PW:0001867
Parent terms: is a piroxicam drug pathway
Evidence codes: ISO sequence orthology

Genes annotated directly: ISO from SMPDB (25):
AKR1C1 ALOX12 ALOX12B ALOX15 ALOX15B ALOX5 CYP2B6B CYP2E1 CYP2U1 EPHX2 GPX1 LOC110255237 LOC110256483 LOC110259329 LOC110261221 LTA4H LTC4S PLA2G4B PRXL2B PTGDS PTGES PTGIS PTGS1 PTGS2 TBXAS1
